Carbohydrate metabolism > nucleotide sugar biosynthesis > UDP-L-arabinose biosynthesis > UDP-D-xylose 4-epimerase
Eragrostis curvula, MapMan bin assignment (PLAZA 5.0)

Identifier: 3.13.7.1
Parent bin: Carbohydrate metabolism > nucleotide sugar biosynthesis > UDP-L-arabinose biosynthesis

Genes assigned to this bin (5):
EJB05_38314, EJB05_57072, EJB05_14583, EJB05_09988, EJB05_14547
